Organism: Microbulbifer aggregans. Proteins placed by automatic annotation (unreviewed entries).

Sub-pathway: menaquinol from 1,4-dihydroxy-2-naphthoate
Step 2 of 2: demethylmenaquinone methyltransferase (EC 2.1.1.163); 2-methoxy-6-polyprenyl-1,4-benzoquinol methylase (EC 2.1.1.201). Genes: ubiE_2 (AUP74_00762, A0A1C9W501)
  a 2-demethylmenaquinol + S-adenosyl-L-methionine = a menaquinol + S-adenosyl-L-homocysteine + H(+) [RHEA:42640]
  a 2-methoxy-6-(all-trans-polyprenyl)benzene-1,4-diol + S-adenosyl-L-methionine = a 5-methoxy-2-methyl-3-(all-trans-polyprenyl)benzene-1,4-diol + S-adenosyl-L-homocysteine + H(+) [RHEA:28286]

Pathway: menaquinone biosynthesis (quinol/quinone metabolism) in Microbulbifer aggregans.
